Pathway: Amino sugar and nucleotide sugar metabolism - Boudabousia tangfeifanii
KEGG pathway avu00520
Organism: Boudabousia tangfeifanii (Prokaryotes > Bacteria > Actinomycetota > Boudabousia)
Genes are placed on KEGG's reference pathway by orthology. The organism may not use every step.
Class: Metabolism > Glycan biosynthesis and metabolism

UDP-Glc biosynthesis, Glc => UDP-Glc (module M00549, complete in this genome)
1. alpha-D-Glucose => alpha-D-Glucose 6-phosphate. ATP + alpha-D-Glucose <=> ADP + alpha-D-Glucose 6-phosphate (R01786, EC 2.7.1.2). Catalysed by glucokinase: BK816_04995, BK816_05115. Alternatively: Polyphosphate + alpha-D-Glucose <=> Polyphosphate + alpha-D-Glucose 6-phosphate (R02189, EC 2.7.1.63). Catalysed by polyphosphate glucokinase: BK816_02185, BK816_05140.
2. alpha-D-Glucose 6-phosphate <=> D-Glucose 1-phosphate. D-Glucose 1-phosphate <=> alpha-D-Glucose 6-phosphate (R00959, EC 5.4.2.2). Catalysed by phosphoglucomutase: BK816_00780.
3. D-Glucose 1-phosphate <=> UDP-glucose. UTP + D-Glucose 1-phosphate <=> Diphosphate + UDP-glucose (R00289, EC 2.7.7.9). Catalysed by UTP--glucose-1-phosphate uridylyltransferase: BK816_02360.

UDP-Gal biosynthesis, Gal => UDP-Gal (module M00554, complete in this genome)
1. alpha-D-Galactose => alpha-D-Galactose 1-phosphate. ATP + alpha-D-Galactose <=> ADP + alpha-D-Galactose 1-phosphate (R01092, EC 2.7.1.6). Catalysed by galactokinase: BK816_00305, BK816_06400.
2. alpha-D-Galactose 1-phosphate <=> UDP-alpha-D-galactose. UDP-glucose + alpha-D-Galactose 1-phosphate <=> D-Glucose 1-phosphate + UDP-alpha-D-galactose (R00955, EC 2.7.7.12). Catalysed by UDPglucose--hexose-1-phosphate uridylyltransferase: BK816_06405.

UDP-Galf biosynthesis, UDP-Glc => UDP-Galf (module M01004, complete in this genome)
1. UDP-glucose <=> UDP-alpha-D-galactose (R00291, EC 5.1.3.2). Catalysed by UDP-glucose 4-epimerase: BK816_03275.
2. UDP-alpha-D-galactose <=> UDP-alpha-D-galactofuranose (R00505, EC 5.4.99.9). Catalysed by UDP-galactopyranose mutase: BK816_03360.

UDP-MurNAc biosynthesis, Fru-6P => UDP-MurNAc (module M00995, partly present)
1. D-Fructose 6-phosphate => D-Glucosamine 6-phosphate. Reaction R00768. No gene is listed for this step.
2. D-Glucosamine 6-phosphate <=> alpha-D-Glucosamine 1-phosphate. alpha-D-Glucosamine 1-phosphate <=> D-Glucosamine 6-phosphate (R02060, EC 5.4.2.10). Catalysed by phosphoglucosamine mutase: BK816_02205.
3. alpha-D-Glucosamine 1-phosphate => N-Acetyl-alpha-D-glucosamine 1-phosphate. Acetyl-CoA + alpha-D-Glucosamine 1-phosphate <=> CoA + N-Acetyl-alpha-D-glucosamine 1-phosphate (R05332, EC 2.3.1.157). Catalysed by bifunctional UDP-N-acetylglucosamine pyrophosphorylase / glucosamine-1-phosphate N-acetyltransferase: BK816_06605.
4. N-Acetyl-alpha-D-glucosamine 1-phosphate => UDP-N-acetyl-alpha-D-glucosamine. UTP + N-Acetyl-alpha-D-glucosamine 1-phosphate <=> Diphosphate + UDP-N-acetyl-alpha-D-glucosamine (R00416, EC 2.7.7.23). Catalysed by bifunctional UDP-N-acetylglucosamine pyrophosphorylase / glucosamine-1-phosphate N-acetyltransferase: BK816_06605.
5. UDP-N-acetyl-alpha-D-glucosamine => UDP-N-acetyl-3-(1-carboxyvinyl)-D-glucosamine. Phosphoenolpyruvate + UDP-N-acetyl-alpha-D-glucosamine <=> UDP-N-acetyl-3-(1-carboxyvinyl)-D-glucosamine + Orthophosphate (R00660, EC 2.5.1.7). Catalysed by UDP-N-acetylglucosamine 1-carboxyvinyltransferase: BK816_02985.
6. UDP-N-acetyl-3-(1-carboxyvinyl)-D-glucosamine => UDP-N-acetylmuramate. UDP-N-acetylmuramate + NAD+ <=> UDP-N-acetyl-3-(1-carboxyvinyl)-D-glucosamine + NADH + H+ (R03191, EC 1.3.1.98). Catalysed by UDP-N-acetylmuramate dehydrogenase: BK816_01915. Alternatively: UDP-N-acetylmuramate + NADP+ <=> UDP-N-acetyl-3-(1-carboxyvinyl)-D-glucosamine + NADPH + H+ (R03192, EC 1.3.1.98). Catalysed by UDP-N-acetylmuramate dehydrogenase: BK816_01915.

Further reactions
  D-Mannose 6-phosphate <=> D-Mannose 1-phosphate (R01818, EC 5.4.2.8). Catalysed by phosphomannomutase: BK816_06545.
  D-Glucosamine 6-phosphate => D-Fructose 6-phosphate. D-Glucosamine 6-phosphate + H2O <=> D-Fructose 6-phosphate + Ammonia (R00765, EC 3.5.99.6). Catalysed by glucosamine-6-phosphate deaminase: BK816_02720.
  UDP-N-acetyl-alpha-D-glucosamine <=> UDP-N-acetyl-D-mannosamine (R00420, EC 5.1.3.14). Catalysed by UDP-N-acetylglucosamine 2-epimerase (non-hydrolysing): BK816_00505, BK816_08460.
  N-Acetyl-D-mannosamine 6-phosphate <=> N-Acetyl-D-glucosamine 6-phosphate. N-Acetyl-D-glucosamine 6-phosphate <=> N-Acetyl-D-mannosamine 6-phosphate (R02087, EC 5.1.3.9). Catalysed by N-acylglucosamine-6-phosphate 2-epimerase: BK816_05120.
  N-Acetyl-D-glucosamine 6-phosphate => D-Glucosamine 6-phosphate. N-Acetyl-D-glucosamine 6-phosphate + H2O <=> D-Glucosamine 6-phosphate + Acetate (R02059, EC 3.5.1.25). Catalysed by N-acetylglucosamine-6-phosphate deacetylase: BK816_03705.
  N-Acetyl-D-glucosamine => N-Acetyl-D-glucosamine 6-phosphate. Protein N(pi)-phospho-L-histidine + N-Acetyl-D-glucosamine <=> Protein histidine + N-Acetyl-D-glucosamine 6-phosphate (R05199, EC 2.7.1.193). Catalysed by sugar PTS system EIIA component: BK816_03065; N-acetylglucosamine PTS system EIICBA or EIICB component: BK816_08670.
  Chitobiose => N-Acetyl-D-glucosamine. Chitobiose + H2O <=> 2 N-Acetyl-D-glucosamine (R00022, EC 3.2.1.52). Catalysed by beta-N-acetylhexosaminidase: BK816_04130; hexosaminidase: BK816_01550, BK816_06125, BK816_07350.
  N-Acetylmuramate => N-Acetylmuramic acid 6-phosphate. N-Acetylmuramate + Protein N(pi)-phospho-L-histidine <=> N-Acetylmuramic acid 6-phosphate + Protein histidine (R08559, EC 2.7.1.192). Catalysed by sugar PTS system EIIA component: BK816_03065.
  alpha-D-Glucose 6-phosphate <=> beta-D-Fructose 6-phosphate (R02740, EC 5.3.1.9). Catalysed by glucose-6-phosphate isomerase: BK816_06680.
  alpha-D-Glucose 6-phosphate <=> D-Fructose 6-phosphate (R13199, EC 5.3.1.9). Catalysed by glucose-6-phosphate isomerase: BK816_06680.
  D-Glucose 1-phosphate <=> ADP-glucose. ATP + D-Glucose 1-phosphate <=> Diphosphate + ADP-glucose (R00948, EC 2.7.7.27). Catalysed by glucose-1-phosphate adenylyltransferase: BK816_05405.
  D-Glucose 1-phosphate => dTDP-glucose. dTTP + D-Glucose 1-phosphate <=> Diphosphate + dTDP-glucose (R02328, EC 2.7.7.24). Catalysed by glucose-1-phosphate thymidylyltransferase: BK816_00310.
  UDP-L-arabinose <=> UDP-L-arabinofuranose (R09009, EC 5.4.99.9). Catalysed by UDP-galactopyranose mutase: BK816_03360.
  D-Fructose => D-Fructose 6-phosphate. ATP + D-Fructose <=> ADP + D-Fructose 6-phosphate (R00760, EC 2.7.1.4). Catalysed by fructokinase: BK816_03175.
  D-Glucose => alpha-D-Glucose 6-phosphate. Protein N(pi)-phospho-L-histidine + D-Glucose <=> Protein histidine + alpha-D-Glucose 6-phosphate (R02738, EC 2.7.1.199). Catalysed by sugar PTS system EIIA component: BK816_03065.

Modules complete in this genome
  UDP-Glc biosynthesis, Glc => UDP-Glc (M00549)
  UDP-Gal biosynthesis, Gal => UDP-Gal (M00554)
  UDP-Galf biosynthesis, UDP-Glc => UDP-Galf (M01004)
